Organism: Borrelia hermsii HS1, genome GCF_001660005.1 (Spirochaetota); 5 of 16 orthologous groups of one pathway present.

- RpoA, DNA-directed RNA polymerase, alpha subunit/40 kD subunit (COG0202): AXX13_RS02510 (WP_043924449.1, 343 aa)
- RpoB, DNA-directed RNA polymerase, beta subunit/140 kD subunit (COG0085): AXX13_RS01885 (WP_012422155.1, 1155 aa)
- RpoC, DNA-directed RNA polymerase, beta' subunit/160 kD subunit (COG0086): AXX13_RS01880 (WP_012422154.1, 1377 aa)
- RpoD, DNA-directed RNA polymerase, sigma subunit (sigma70/sigma32) (COG0568): AXX13_RS03585 (WP_012422460.1, 630 aa), AXX13_RS03900 (WP_064536581.1, 267 aa)
- RpoN, DNA-directed RNA polymerase specialized sigma subunit, sigma54 homolog (COG1508): AXX13_RS02225 (WP_250637019.1, 275 aa)
Not found in this genome: RpoE (COG1595), RpoE (COG3343), RpoEps (COG5503), RpoF (COG1460), RpoZ (COG1758), FliA (COG1191), RPB5 (COG2012), RPB7 (COG1095), RPB9 (COG1594), RPB11 (COG1761), RPC10 (COG1996)

Pathway or system: RNA polymerase.
